One subsystem of EMBL GEMs Arthrobacter cupressi CGMCC 1 10783, a genome-scale metabolic model of Arthrobacter cupressi CGMCC 1 10783: 25 reactions and 13 genes.
The model file names no subsystems; reactions are grouped by the subsystem or pathway that their identifiers have in BiGG, VMH, KEGG or MetaCyc, so a group may be only a fragment of its pathway.

1. Glycosyl transferase
   Enterochelin + UDPglucose => H+ + UDP + Enterobactin monoglycosylated  (cytosol)

2. Glycosyl transferase
   UDPglucose + Enterobactin monoglycosylated => H+ + UDP + Salmochelin-S4  (cytosol)

3. FMNH2-dependent monooxygenase (methanesulfonate), EC 1.14.14.5
   Reduced FMN + Methanesulfonate + O2 => Formaldehyde + FMN + H+ + H2O + Sulfite  (cytosol)
   Genes: WP_074586523.1

4. Iron (II) transport via ABC system (periplasm)
   ATP [cytosol] + H2O [cytosol] + Fe2+ [periplasm] => ADP [cytosol] + Fe2+ [cytosol] + H+ [cytosol] + Phosphate [cytosol]
   Genes: WP_074587734.1 or WP_074588433.1

5. Iron (II) transport in via proton symport (periplasm)
   Fe2+ [periplasm] + H+ [periplasm] => Fe2+ [cytosol] + H+ [cytosol]
   Genes: WP_074590820.1

6. Enterochelin transport (secretion periplasm)
   Enterochelin [periplasm] + H+ [periplasm] => H+ [cytosol] + Enterochelin [extracellular space]

7. Ferroxidase, EC 1.16.3.1
   4 Fe2+ + 4 H+ + O2 => 4 Fe3+ + 2 H2O  (periplasm)
   Genes: WP_074589762.1

8. Magnesium (+2) transport in via diffusion
   Magnesium [periplasm] => Magnesium [cytosol]
   Genes: WP_074588356.1

9. Manganese (Mn+2) transport out via proton antiport (periplasm)
   Mn2+ [cytosol] + H+ [periplasm] => H+ [cytosol] + Mn2+ [periplasm]
   Genes: WP_074589496.1

10. Sodium proton antiporter (H:NA is 2) (periplasm)
   Sodium [cytosol] + 2 H+ [periplasm] => 2 H+ [cytosol] + Sodium [periplasm]
   Genes: WP_074586442.1

11. Sodium transport out via proton antiport (cytoplasm to periplasm)
   Sodium [cytosol] + H+ [periplasm] => H+ [cytosol] + Sodium [periplasm]
   Genes: WP_074589085.1

12. Ammonia reversible transport (periplasm)
   Ammonium [periplasm] <=> Ammonium [cytosol]
   Genes: none (spontaneous)

13. O2 transport via diffusion (periplasm)
   O2 [periplasm] <=> O2 [cytosol]
   Genes: none (spontaneous)

14. Phosphate reversible transport via symport (periplasm)
   H+ [periplasm] + Phosphate [periplasm] <=> H+ [cytosol] + Phosphate [cytosol]
   Genes: WP_074588055.1

15. Salmochelin S4 transport secretion periplasm
   H+ [periplasm] + Salmochelin-S4 [periplasm] => H+ [cytosol] + Salmochelin-S4 [extracellular space]

16. Cobalt (Co+2) transport out via proton antiport (periplasm)
   Co2+ [cytosol] + H+ [periplasm] => H+ [cytosol] + Co2+ [periplasm]
   Genes: WP_074589496.1

17. Cobalt transport in via permease (no H+)
   Co2+ [periplasm] => Co2+ [cytosol]
   Genes: WP_074588356.1

18. Potassium transport in via proton symport (periplasm)
   H+ [periplasm] + Potassium [periplasm] => H+ [cytosol] + Potassium [cytosol]
   Genes: WP_074587576.1

19. Potassium transport out via proton antiport (periplasm)
   Potassium [cytosol] + H+ [periplasm] => H+ [cytosol] + Potassium [periplasm]
   Genes: WP_074587359.1 or WP_074589085.1

20. Nickle (Ni+2) transport out via proton antiport (periplasm)
   Nickel [cytosol] + H+ [periplasm] => H+ [cytosol] + Nickel [periplasm]
   Genes: WP_074589496.1

21. Nickel (+2) transport in via permease (no H+)
   Nickel [periplasm] => Nickel [cytosol]
   Genes: WP_074588356.1

22. Nitrite transport in via proton symport, reversible (periplasm)
   H+ [periplasm] + Nitrite [periplasm] <=> H+ [cytosol] + Nitrite [cytosol]

23. Nitrate transport in via nitrite antiport (periplasm)
   Nitrite [cytosol] + Nitrate [periplasm] => Nitrate [cytosol] + Nitrite [periplasm]
   Genes: WP_074586473.1

24. Zinc (Zn+2) transport out via proton antiport (periplasm)
   Zinc [cytosol] + H+ [periplasm] => H+ [cytosol] + Zinc [periplasm]
   Genes: WP_074589496.1

25. Zinc transport in via permease (no H+)
   Zinc [periplasm] => Zinc [cytosol]

Subsystem: Inorganic Ion Transport and Metabolism